Organism: Eragrostis curvula
Source: MapMan bin assignment (PLAZA 5.0)

Hydroxylase (2):
EJB05_31224, EJB05_24755

MapMan bin: Phytohormone action > brassinosteroid > conjugation and degradation
Identifier: 11.3.3
Parent bin: Phytohormone action > brassinosteroid
Child terms with annotated genes: Phytohormone action > brassinosteroid > conjugation and degradation > brassinosteroid hydroxylase (CYP72B) (2)
